# Ribosome - Picrophilus oshimae
KEGG pathway pto03010
Organism: Picrophilus oshimae (Prokaryotes > Archaea > Thermoplasmatota > Picrophilus)
Derived from the reference map by orthology, which does not show that the pathway is active here.
Class: Genetic Information Processing > Translation

Genes
- PTO0517: small subunit ribosomal protein S2P [K02967]
- PTO0646: small subunit ribosomal protein S3P [K02982]
- PTO1220: small subunit ribosomal protein S4P [K02986]
- PTO0660: small subunit ribosomal protein S5P [K02988]
- PTO0854: 30S ribosomal protein S7P [K02992]
- PTO0655: small subunit ribosomal protein S8P [K02994]
- PTO0324: small subunit ribosomal protein S9P [K02996]
- PTO0416: small subunit ribosomal protein S10P [K02946]
- PTO1221: small subunit ribosomal protein S11P [K02948]
- PTO0853: 30S ribosomal protein S12P [K02950]
- PTO1219: small subunit ribosomal protein S13P [K02952]
- PTO0654: small subunit ribosomal protein S14P [K02954]
- PTO0244: small subunit ribosomal protein S15P [K02956]
- PTO0649: small subunit ribosomal protein S17P [K02961]
- PTO0644: small subunit ribosomal protein S19P [K02965]
- PTO1524: small subunit ribosomal protein S3AE [K02984]
- PTO0652: small subunit ribosomal protein S4E [K02987]
- PTO0591: small subunit ribosomal protein S6E [K02991]
- PTO0984: small subunit ribosomal protein S8E [K02995]
- PTO0820: small subunit ribosomal protein S17E [K02962]
- PTO0203: small subunit ribosomal protein S19E [K02966]
- PTO0869: small subunit ribosomal protein S24E [K02974]
- PTO0406: small subunit ribosomal protein S27E [K02978]
- PTO0870: small subunit ribosomal protein S27AE [K02977]
- PTO1281: small subunit ribosomal protein S28E [K02979]
- PTO0438: large subunit ribosomal protein L1P [K02863]
- PTO0643: large subunit ribosomal protein L2P [K02886]
- PTO0640: large subunit ribosomal protein L3P [K02906]
- PTO0653: large subunit ribosomal protein L5P [K02931]
- PTO0656: large subunit ribosomal protein L6P [K02933]
- PTO0439: large subunit ribosomal protein L10P [K02864]
- PTO0437: large subunit ribosomal protein L11P [K02867]
- PTO0440: large subunit ribosomal protein L12 [K02869]
- PTO0323: large subunit ribosomal protein L13P [K02871]
- PTO0650: large subunit ribosomal protein L14P [K02874]
- PTO0662: large subunit ribosomal protein L15P [K02876]
- PTO0659: large subunit ribosomal protein L18P [K02881]
- PTO0645: large subunit ribosomal protein L22P [K02890]
- PTO0642: large subunit ribosomal protein L23P [K02892]
- PTO0651: large subunit ribosomal protein L24P [K02895]
- PTO0647: large subunit ribosomal protein S29P [K02904]
- PTO0661: large subunit ribosomal protein L30P [K02907]
- PTO0641: large subunit ribosomal protein L1E [K02930]
- PTO1280: small subunit ribosomal protein L7AE [K02936]
- PTO0715: 50S ribosomal protein L10e [K02866]
- PTO0875: large subunit ribosomal protein L15E [K02877]
- PTO0322: large subunit ribosomal protein L18E [K02883]
- PTO0658: large subunit ribosomal protein L19E [K02885]
- PTO0389: large subunit ribosomal protein L21E [K02889]
- PTO1282: large subunit ribosomal protein L24E [K02896]
- PTO0206: large subunit ribosomal protein L31E [K02910]
- PTO0657: large subunit ribosomal protein L32E [K02912]
- PTO0392: large subunit ribosomal protein L37AE [K02921]
- PTO0205: large subunit ribosomal protein L39E [K02924]
- PTO0407: large subunit ribosomal protein L44E [K02929]
- 16S_rRNA: 16S ribosomal RNA [K01977]
- 23S_rRNA: 23S ribosomal RNA [K01980]
